Organism: Pseudidiomarina homiensis. Proteins placed by automatic annotation (unreviewed entries).

Sub-pathway: UDP-alpha-D-glucuronate from UDP-alpha-D-glucose
Step 1 of 1: UDP-glucose 6-dehydrogenase (EC 1.1.1.22). Genes: CWI70_05700 (A0A432Y5K5)
  UDP-alpha-D-glucose + 2 NAD(+) + H2O = UDP-alpha-D-glucuronate + 2 NADH + 3 H(+) [RHEA:23596]

Pathway: UDP-alpha-D-glucuronate biosynthesis (nucleotide-sugar biosynthesis) in Pseudidiomarina homiensis.
